Cyanoamino acid metabolism - Xanthomonas phaseoli
KEGG pathway xph00460
Organism: Xanthomonas phaseoli (Prokaryotes > Bacteria > other Gammaproteobacteria > Xanthomonas)
Genes are placed on KEGG's reference pathway by orthology. The organism may not use every step.
Class: Metabolism > Metabolism of other amino acids

[Reactions]
* L-Asparagine => L-Aspartate. L-Asparagine + H2O <=> L-Aspartate + Ammonia (R00485, EC 3.5.1.1). Catalysed by L-asparaginase: XppCFBP6546P_06850 (XppCFBP6546_06850); L-asparaginase / beta-aspartyl-peptidase: XppCFBP6546P_10665 (XppCFBP6546_10665).
* 3-Cyano-L-alanine => gamma-Glutamyl-beta-cyanoalanine. 3-Cyano-L-alanine + L-Glutamate <=> gamma-Glutamyl-beta-cyanoalanine + H2O (R03970, EC 2.3.2.2). Catalysed by gamma-glutamyltranspeptidase / glutathione hydrolase: ggt (XppCFBP6546_00470), ggt (XppCFBP6546_16940).
* 3-Aminopropiononitrile => gamma-Glutamyl-beta-aminopropiononitrile. 3-Aminopropiononitrile + L-Glutamate <=> gamma-Glutamyl-beta-aminopropiononitrile + H2O (R03971, EC 2.3.2.2). Catalysed by gamma-glutamyltranspeptidase / glutathione hydrolase: ggt.
* Dhurrin => (S)-4-Hydroxymandelonitrile. Dhurrin + H2O <=> (S)-4-Hydroxymandelonitrile + beta-D-Glucose (R10035, EC 3.2.1.21). Catalysed by beta-glucosidase: XppCFBP6546P_03000 (XppCFBP6546_03000), XppCFBP6546P_04100 (XppCFBP6546_04100), XppCFBP6546P_13185 (XppCFBP6546_13185), XppCFBP6546P_15050 (XppCFBP6546_15050), XppCFBP6546P_19275 (XppCFBP6546_19275).
* Glycine <=> L-Serine. 5,10-Methylenetetrahydrofolate + Glycine + H2O <=> Tetrahydrofolate + L-Serine (R00945, EC 2.1.2.1). Catalysed by glycine hydroxymethyltransferase: XppCFBP6546P_07720 (XppCFBP6546_07720).
* Prunasin => Mandelonitrile. Prunasin + H2O <=> Mandelonitrile + D-Glucose (R02558, EC 3.2.1.21). Catalysed by beta-glucosidase: XppCFBP6546P_03000, XppCFBP6546P_04100, XppCFBP6546P_13185, XppCFBP6546P_15050, XppCFBP6546P_19275.
* Amygdalin => Prunasin. Prunasin + D-Glucose <=> Amygdalin + H2O (R02985, EC 3.2.1.21). Catalysed by beta-glucosidase: XppCFBP6546P_03000, XppCFBP6546P_04100, XppCFBP6546P_13185, XppCFBP6546P_15050, XppCFBP6546P_19275.
* Lotaustralin => (2R)-2-Hydroxy-2-methylbutanenitrile. Lotaustralin + H2O <=> (2R)-2-Hydroxy-2-methylbutanenitrile + beta-D-Glucose (R10039, EC 3.2.1.21). Catalysed by beta-glucosidase: XppCFBP6546P_03000, XppCFBP6546P_04100, XppCFBP6546P_13185, XppCFBP6546P_15050, XppCFBP6546P_19275.
* Linamarin => Acetone cyanohydrin. Linamarin + H2O <=> Acetone cyanohydrin + beta-D-Glucose (R10040, EC 3.2.1.21). Catalysed by beta-glucosidase: XppCFBP6546P_03000, XppCFBP6546P_04100, XppCFBP6546P_13185, XppCFBP6546P_15050, XppCFBP6546P_19275.

[Compounds on the reference map, across all species]
Ammonia; Glycine; L-Aspartate; L-Serine; L-Phenylalanine; L-Tyrosine; L-Cysteine; L-Asparagine; L-Valine; Glutamate; L-Isoleucine; Formamide; Mandelonitrile; Prunasin; Hydrogen cyanide; Alanine; Linamarin; 3-Cyano-L-alanine; Acetone cyanohydrin; N-Hydroxy-L-tyrosine; (E)-2-Methylpropanal oxime; (S)-4-Hydroxymandelonitrile; (E)-4-Hydroxyphenylacetaldoxime; Dhurrin; 3-Aminopropiononitrile; gamma-Glutamyl-beta-cyanoalanine; alpha-Aminopropiononitrile; gamma-Amino-gamma-cyanobutanoate; gamma-Glutamyl-beta-aminopropiononitrile; Amygdalin; Lotaustralin; N,N-Dihydroxy-L-tyrosine; Phenylacetonitrile; (Z)-Phenylacetaldehyde oxime; (2R)-2-Hydroxy-2-methylbutanenitrile; (E)-2-Methylbutanal oxime; N-Hydroxy-L-phenylalanine; (E)-Phenylacetaldoxime; N,N-Dihydroxy-L-phenylalanine; N-Hydroxy-L-isoleucine; N,N-Dihydroxy-L-isoleucine; (Z)-2-Methylbutanal oxime; N-Hydroxy-L-valine; N,N-Dihydroxy-L-valine; (Z)-2-Methylpropanal oxime

[Related pathways]
* Alanine, aspartate and glutamate metabolism; Glycine, serine and threonine metabolism; Cysteine and methionine metabolism; Valine, leucine and isoleucine biosynthesis; Tyrosine metabolism; Phenylalanine metabolism; beta-Alanine metabolism; Selenocompound metabolism; D-Amino acid metabolism; Glutathione metabolism; Nitrogen metabolism
